Citric acid cycle in Bacillus megaterium SF185
Subsystem of AGORA2 Bacillus megaterium SF185, a genome-scale metabolic model of Bacillus megaterium SF185, version 2.01. It holds 27 reactions and 24 genes.

- Flavin adenine dinucleotide reduced + Ubiquinone-8 ⇌ Flavin adenine dinucleotide oxidized + Ubiquinol-8 in the cytosol. succinate dehyrdogenase (EC 1.3.99.1), encoded by ((Bacillus_megaterium_SF185__.RAST.CDS.3819 or Bacillus_megaterium_SF185__.RAST.CDS.5291) and Bacillus_megaterium_SF185__.RAST.CDS.5290) or Bacillus_megaterium_SF185__.RAST.CDS.5292. MetaNetX MNXR84240.
- 3-Carboxy-1-hydroxypropyl-ThPP + lipoamide ⇌ S-Succinyldihydrolipoamide + Thiamine diphosphate in the cytosol. 3-Carboxy-1-hydroxypropyl-ThPP:lipoamide (EC 1.2.4.2), encoded by Bacillus_megaterium_SF185__.RAST.CDS.3377. MetaNetX MNXR79613.
- 2-Oxoglutarate + proton + Thiamine diphosphate → 3-Carboxy-1-hydroxypropyl-ThPP + Carbon dioxide in the cytosol. 2-oxoglutarate dehydrogenase (EC 1.2.4.2), encoded by Bacillus_megaterium_SF185__.RAST.CDS.3377. MetaNetX MNXR70375.
- Citrate ⇌ Isocitrate in the cytosol. Aconitase (EC 4.2.1.3), no gene assigned. Rhea 10339; KEGG R01324; MetaNetX MNXR95384.
- cis-Aconitate + Water ⇌ Isocitrate in the cytosol. aconitase (half-reaction B, Isocitrate hydro-lyase) (EC 4.2.1.3), encoded by Bacillus_megaterium_SF185__.RAST.CDS.3017 and Bacillus_megaterium_SF185__.RAST.CDS.3017. MetaNetX MNXR30609.
- Isocitrate + Nicotinamide adenine dinucleotide → 2-Oxoglutarate + Carbon dioxide + Nicotinamide adenine dinucleotide - reduced in the cytosol. isocitrate dehydrogenase NAD irreversible, no gene assigned.
- Carbon dioxide + Reduced ferredoxin + Succinyl-CoA ⇌ 2-Oxoglutarate + Coenzyme A + Oxidized ferredoxin + proton in the cytosol. 2-oxoglutarate synthase (rev) (EC 1.2.7.3), encoded by Bacillus_megaterium_SF185__.RAST.CDS.4665 or Bacillus_megaterium_SF185__.RAST.CDS.4664. MetaNetX MNXR84838.
- Isocitrate + Nicotinamide adenine dinucleotide phosphate → 2-Oxoglutarate + Carbon dioxide + Nicotinamide adenine dinucleotide phosphate - reduced in the cytosol. Isocitrate Dehydrogenase (NADP) (EC 1.1.1.42), no gene assigned.
- Isocitrate → glyoxylate + Succinate in the cytosol. Isocitrate lyase (EC 4.1.3.1), encoded by Bacillus_megaterium_SF185__.RAST.CDS.568. MetaNetX MNXR31733.
- Flavin adenine dinucleotide oxidized + Succinate ⇌ Flavin adenine dinucleotide reduced + Fumarate in the cytosol. succinate dehydrogenase (EC 1.3.5.2), encoded by Bacillus_megaterium_SF185__.RAST.CDS.5292 and (Bacillus_megaterium_SF185__.RAST.CDS.3819 or Bacillus_megaterium_SF185__.RAST.CDS.5291) and Bacillus_megaterium_SF185__.RAST.CDS.5290. MetaNetX MNXR82874.
- Fumarate + Menaquinol 8 → Menaquinone 8 + Succinate in the cytosol. fumarate reductase (EC 1.3.99.1), encoded by (Bacillus_megaterium_SF185__.RAST.CDS.5291 or Bacillus_megaterium_SF185__.RAST.CDS.3819) or unknown genes and Bacillus_megaterium_SF185__.RAST.CDS.5292 and unknown genes or (Bacillus_megaterium_SF185__.RAST.CDS.5290 and (Bacillus_megaterium_SF185__.RAST.CDS.5291 or Bacillus_megaterium_SF185__.RAST.CDS.3819)). MetaNetX MNXR26704.
- L-malate + Menaquinone 8 → Menaquinol 8 + Oxaloacetate in the cytosol. Malate dehydrogenase (menaquinone 8 as acceptor) (EC 1.1.5.4), encoded by Bacillus_megaterium_SF185__.RAST.CDS.3226 or Bacillus_megaterium_SF185__.RAST.CDS.3323. MetaNetX MNXR26688.
- Acetyl-CoA + Water + Oxaloacetate → Citrate + Coenzyme A + proton in the cytosol. citrate synthase (EC 2.3.3.1, 2.3.3.16, 2.3.3.3), no gene assigned.
- Citrate ⇌ cis-Aconitate + Water in the cytosol. aconitase (half-reaction A, Citrate hydro-lyase) (EC 4.2.1.3), encoded by Bacillus_megaterium_SF185__.RAST.CDS.3017 and Bacillus_megaterium_SF185__.RAST.CDS.3017. MetaNetX MNXR443.
- Citrate → Acetate + Oxaloacetate in the cytosol. Citrate Lyase (EC 4.1.3.6), no gene assigned. Rhea 10763; KEGG R00362; MetaNetX MNXR96731.
- L-malate + Nicotinamide adenine dinucleotide ⇌ proton + Nicotinamide adenine dinucleotide - reduced + Oxaloacetate in the cytosol. Malate Dehydrogenase (EC 1.1.1.299, 1.1.1.37), encoded by Bacillus_megaterium_SF185__.RAST.CDS.5335 or Bacillus_megaterium_SF185__.RAST.CDS.4190. Rhea 21435; KEGG R00342; MetaNetX MNXR101439.
- Citrate + Coenzyme A + proton ⇌ Acetyl-CoA + Water + Oxaloacetate in the cytosol. Oxaloacetate synthase, reversible (EC 2.3.3.1, 2.3.3.3, 4.1.3.7), encoded by Bacillus_megaterium_SF185__.RAST.CDS.5337 or Bacillus_megaterium_SF185__.RAST.CDS.3542. MetaNetX MNXR1298.
- ATP + Oxaloacetate → ADP + Carbon dioxide + Phosphoenolpyruvate in the cytosol. phosphoenolpyruvate carboxykinase (EC 4.1.1.49), encoded by Bacillus_megaterium_SF185__.RAST.CDS.5433.
- Ubiquinone-8 + Succinate → Fumarate + Ubiquinol-8 in the cytosol. succinate dehydrogenase (irreversible) (EC 1.3.5.2), encoded by (Bacillus_megaterium_SF185__.RAST.CDS.3819 or Bacillus_megaterium_SF185__.RAST.CDS.5291) or (Bacillus_megaterium_SF185__.RAST.CDS.5292 and unknown genes or ((Bacillus_megaterium_SF185__.RAST.CDS.5291 or Bacillus_megaterium_SF185__.RAST.CDS.3819) and Bacillus_megaterium_SF185__.RAST.CDS.5290). MetaNetX MNXR69008.
- 2-Demethylmenaquinol 8 + Fumarate → 2-Demethylmenaquinone 8 + Succinate in the cytosol. fumarate reductase (EC 1.3.99.1), encoded by (Bacillus_megaterium_SF185__.RAST.CDS.3819 or Bacillus_megaterium_SF185__.RAST.CDS.5291) or unknown genes and Bacillus_megaterium_SF185__.RAST.CDS.5292 and unknown genes or ((Bacillus_megaterium_SF185__.RAST.CDS.5291 or Bacillus_megaterium_SF185__.RAST.CDS.3819) and Bacillus_megaterium_SF185__.RAST.CDS.5290). MetaNetX MNXR69006.
- ATP + Coenzyme A + Succinate ⇌ ADP + hydrogenphosphate + Succinyl-CoA in the cytosol. succinyl-CoA synthetase (ADP-forming) (EC 6.2.1.5), encoded by Bacillus_megaterium_SF185__.RAST.CDS.4758 and Bacillus_megaterium_SF185__.RAST.CDS.4757. MetaNetX MNXR4958.
- dihydrolipoamide + Succinyl-CoA → S-Succinyldihydrolipoamide + Coenzyme A in the cytosol. succinyl-CoA:enzyme N6-(dihydrolipoyl)lysine S-succinyltransferase, irreversible, encoded by Bacillus_megaterium_SF185__.RAST.CDS.3376.
- Fumarate + Ubiquinol-8 → Ubiquinone-8 + Succinate in the cytosol. fumarate reductase (EC 1.3.99.1), no gene assigned.
- Fumarate + Water ⇌ L-malate in the cytosol. Fumarase (EC 4.2.1.2), encoded by Bacillus_megaterium_SF185__.RAST.CDS.337 or Bacillus_megaterium_SF185__.RAST.CDS.2760. Rhea 12463; KEGG R01082; MetaNetX MNXR99705.
- Flavin adenine dinucleotide oxidized + L-malate → Flavin adenine dinucleotide reduced + Oxaloacetate in the cytosol. (S)-Malate:FAD oxidoreductase, irreversible, encoded by Bacillus_megaterium_SF185__.RAST.CDS.3226 or Bacillus_megaterium_SF185__.RAST.CDS.3323.
- L-malate + Ubiquinone-8 → Oxaloacetate + Ubiquinol-8 in the cytosol. Malate dehydrogenase (ubiquinone 8 as acceptor) (EC 1.1.5.4), encoded by Bacillus_megaterium_SF185__.RAST.CDS.3323 or Bacillus_megaterium_SF185__.RAST.CDS.3226. MetaNetX MNXR69427.
- L-malate + Nicotinamide adenine dinucleotide → Carbon dioxide + Nicotinamide adenine dinucleotide - reduced + Pyruvate in the cytosol. malic enzyme (NAD) (EC 1.1.1.38), encoded by Bacillus_megaterium_SF185__.RAST.CDS.3098 or Bacillus_megaterium_SF185__.RAST.CDS.2482 or Bacillus_megaterium_SF185__.RAST.CDS.4273. MetaNetX MNXR3470.

Genes: Bacillus_megaterium_SF185__.RAST.CDS.3377, Bacillus_megaterium_SF185__.RAST.CDS.3017, Bacillus_megaterium_SF185__.RAST.CDS.5291, Bacillus_megaterium_SF185__.RAST.CDS.3819, Bacillus_megaterium_SF185__.RAST.CDS.5292, Bacillus_megaterium_SF185__.RAST.CDS.5290, Bacillus_megaterium_SF185__.RAST.CDS.337, Bacillus_megaterium_SF185__.RAST.CDS.2760, Bacillus_megaterium_SF185__.RAST.CDS.568, Bacillus_megaterium_SF185__.RAST.CDS.3226, Bacillus_megaterium_SF185__.RAST.CDS.3323, Bacillus_megaterium_SF185__.RAST.CDS.5335, Bacillus_megaterium_SF185__.RAST.CDS.4190, Bacillus_megaterium_SF185__.RAST.CDS.3098, Bacillus_megaterium_SF185__.RAST.CDS.2482, Bacillus_megaterium_SF185__.RAST.CDS.4273, Bacillus_megaterium_SF185__.RAST.CDS.5337, Bacillus_megaterium_SF185__.RAST.CDS.3542, Bacillus_megaterium_SF185__.RAST.CDS.4665, Bacillus_megaterium_SF185__.RAST.CDS.4664, Bacillus_megaterium_SF185__.RAST.CDS.5433, Bacillus_megaterium_SF185__.RAST.CDS.4758, Bacillus_megaterium_SF185__.RAST.CDS.4757, Bacillus_megaterium_SF185__.RAST.CDS.3376